Fatty acid biosynthesis in Alistipes putredinis DSM 17216

Class: Lipid metabolism. Proteins placed by automatic annotation (unreviewed entries).

Member: beta-ketoacyl-[acyl-carrier-protein] synthase III (EC 2.3.1.180). Genes: fabH (ALIPUT_01343, B0MW42)
  malonyl-[ACP] + acetyl-CoA + H(+) = 3-oxobutanoyl-[ACP] + CO2 + CoA [RHEA:12080]
Member: 3-oxoacyl-[acyl-carrier-protein] reductase (EC 1.1.1.100). Genes: ALIPUT_01048 (B0MVA1), fabG (ALIPUT_01954, B0MXU2)
  a (3R)-hydroxyacyl-[ACP] + NADP(+) = a 3-oxoacyl-[ACP] + NADPH + H(+) [RHEA:17397]
Member: beta-ketoacyl-[acyl-carrier-protein] synthase I (EC 2.3.1.41); beta-ketoacyl-[acyl-carrier-protein] synthase II (EC 2.3.1.179). Genes: fabF (ALIPUT_00719, B0MUL2)
  a fatty acyl-[ACP] + malonyl-[ACP] + H(+) = a 3-oxoacyl-[ACP] + holo-[ACP] + CO2 [RHEA:22836]
  (9Z)-hexadecenoyl-[ACP] + malonyl-[ACP] + H(+) = 3-oxo-(11Z)-octadecenoyl-[ACP] + holo-[ACP] + CO2 [RHEA:55040]
Other members. Genes: acpP (ALIPUT_00718, B0MUL1)
